FMN biosynthesis in Subdoligranulum variabile DSM 15176

Class: Cofactor biosynthesis. Proteins placed by automatic annotation (unreviewed entries).

Sub-pathway: FMN from riboflavin (ATP route)
Step 1 of 1: riboflavin kinase (EC 2.7.1.26); FAD synthase (EC 2.7.7.2). Genes: ribF (SUBVAR_05247, D1PLN0)
  riboflavin + ATP = FMN + ADP + H(+) [RHEA:14357]
  FMN + ATP + H(+) = FAD + diphosphate [RHEA:17237]
